Protoporphyrin-IX biosynthesis in Litoreibacter ponti

Class: Porphyrin-containing compound metabolism. Proteins placed by automatic annotation (unreviewed entries).

Sub-pathway: 5-aminolevulinate from glycine
Step 1 of 1: 5-aminolevulinate synthase (EC 2.3.1.37). Genes: C8N43_3292 (A0A2T6BEI5), C8N43_0320 (A0A2T6BHZ5), C8N43_2663 (A0A2T6BPH3)
  succinyl-CoA + glycine + H(+) = 5-aminolevulinate + CO2 + CoA [RHEA:12921]

Sub-pathway: coproporphyrinogen-III from 5-aminolevulinate
Step 1 of 4: porphobilinogen synthase (EC 4.2.1.24). Genes: C8N43_0626 (A0A2T6BIU4)
  2 5-aminolevulinate = porphobilinogen + 2 H2O + H(+) [RHEA:24064]
Step 2 of 4: hydroxymethylbilane synthase (EC 2.5.1.61). Genes: hemC (C8N43_3682, A0A2T6BFM5)
  4 porphobilinogen + H2O = hydroxymethylbilane + 4 NH4(+) [RHEA:13185]
Step 4 of 4: uroporphyrinogen decarboxylase (EC 4.1.1.37). Genes: hemE (C8N43_3683, A0A2T6BFN6)
  uroporphyrinogen III + 4 H(+) = coproporphyrinogen III + 4 CO2 [RHEA:19865]

Sub-pathway: protoporphyrinogen-IX from coproporphyrinogen-III (AdoMet route)
Step 1 of 1: coproporphyrinogen dehydrogenase (EC 1.3.98.3). Genes: C8N43_3512 (A0A2T6BF62), C8N43_1531 (A0A2T6BLD3)
  coproporphyrinogen III + 2 S-adenosyl-L-methionine = protoporphyrinogen IX + 2 5'-deoxyadenosine + 2 L-methionine + 2 CO2 [RHEA:15425]

Sub-pathway: protoporphyrin-IX from protoporphyrinogen-IX
Step 1 of 1. Genes: C8N43_2556 (A0A2T6BPA9)
  protoporphyrinogen IX + 3 A = protoporphyrin IX + 3 AH2 [RHEA:62000]
